Phospholipid biosynthesis in Pelagibacterium halotolerans B2

Genome GCF_000230555.1 (Alphaproteobacteria); 5 of 8 orthologous groups present.

- PlsC, 1-acyl-sn-glycerol-3-phosphate acyltransferase (COG0204; EC 2.3.1.51): KKY_RS14470 (WP_014132119.1, 269 aa), KKY_RS16565 (WP_014132532.1, 260 aa)
  a 1-acyl-sn-glycero-3-phosphate + an acyl-CoA = a 1,2-diacyl-sn-glycero-3-phosphate + CoA
- CdsA, CDP-diglyceride synthetase (COG0575; EC 2.7.7.41): KKY_RS06455 (WP_014130512.1, 269 aa)
  a 1,2-diacyl-sn-glycero-3-phosphate + CTP + H(+) = a CDP-1,2-diacyl-sn-glycerol + diphosphate
- Cls, Phosphatidylserine/phosphatidylglycerophosphate/cardiolipin synthase (COG1502; EC 2.7.8.8): KKY_RS06205 (WP_014130464.1, 479 aa)
  a CDP-1,2-diacyl-sn-glycerol + L-serine = a 1,2-diacyl-sn-glycero-3-phospho-L-serine + CMP + H(+)
- PgsA, Phosphatidylglycerophosphate synthase (COG0558; EC 2.7.8.5): KKY_RS10490 (WP_014131320.1, 193 aa)
  a CDP-1,2-diacyl-sn-glycerol + sn-glycerol 3-phosphate = a 1,2-diacyl-sn-glycero-3-phospho-(1'-sn-glycero-3'-phosphate) + CMP + H(+)
- PgpB, Membrane-associated phospholipid phosphatase (COG0671; EC 3.1.3.27): KKY_RS04405 (WP_014130103.1, 240 aa), KKY_RS09360 (WP_014131089.1, 625 aa), KKY_RS19495 (WP_014130457.1, 274 aa)
  a 1,2-diacyl-sn-glycero-3-phospho-(1'-sn-glycero-3'-phosphate) + H2O = a 1,2-diacyl-sn-glycero-3-phospho-(1'-sn-glycerol) + phosphate
Not found in this genome: PlsB (COG2937), Psd (COG0688), PgpA (COG1267)
